# Th17 cell differentiation - Rattus norvegicus (rat)
KEGG pathway rno04659
Organism: Rattus norvegicus (rat) (Eukaryotes > Animals > Mammals > Rodents)
Projected from a reference pathway through KEGG orthologs, so not all of it need apply to this organism.
Class: Organismal Systems > Immune system

Interleukin (IL)-17-producing helper T (Th17) cells serve as a subset of CD4+ T cells involved in epithelial cell- and neutrophil mediated immune responses against extracellular microbes and in the pathogenesis of autoimmune diseases. In vivo, Th17 differentiation requires antigen presentation and co-stimulation, and activation of antigen presenting-cells (APCs) to produce TGF-beta, IL-6, IL-1, IL-23 and IL-21. This initial activation results in the activation and up-regulation of STAT3, ROR(gamma)t and other transcriptional factors in CD4+ T cells, which bind to the promoter regions of the IL-17, IL-21 and IL-22 genes and induce IL-17, IL-21 and IL-22. In contrast, the differentiation of Th17 cells and their IL-17 expression are negatively regulated by IL-2, Th2 cytokine IL-4, IL-27 and Th1 cytokine IFN-gamma through STAT5, STAT6 and STAT1 activation, respectively. Retinoid acid and the combination of IL-2 and TGF-beta upregulate Foxp3, which also downregulates cytokines like IL-17 and IL-21. The inhibition of Th17 differentiation may serve as a protective strategy to 'fine-tune' the expression IL-17 so it does not cause excessive inflammation. Thus, balanced differentiation of Th cells is crucial for immunity and host protection.

## Interactions and regulation (reference wiring, genes placed by orthology)
Il1b activates Il1r1/Il1rap.
Il1r1/Il1rap indirectly activates Mapk14 group (Mapk14, Mapk12, Mapk13, Mapk11) and Mtor.
Mtor indirectly induces expression of Irf4, Rorc and Rora.
Mapk14 group indirectly induces expression of Irf4, Rorc and Rora.
Tgfb1 activates Tgfbr1/Tgfbr2.
Tgfbr1/Tgfbr2 activates Smad2/Smad3/Smad4.
Smad2/Smad3/Smad4 induces expression of Rorc, Rora and Il23r/Il12rb1.
Il21 activates the complex of Jak1/Jak3 + Il21r/Il2rg.
Il6 activates the complex of Jak1/Jak2 + Il6r/Il6st.
Il23a activates the complex of Jak2 + Tyk2 + Il23r/Il12rb1.
Il21r/Il2rg activates Stat3.
Stat3 induces expression of Rorc, Rora, Hif1a, Il23r/Il12rb1, Il17a, Il17f, Il21 and Il22.
Il6r/Il6st activates Stat3.
Il23r/Il12rb1 activates Stat3.
Cd4 binds Lck.
Lck activates Zap70.
Zap70 activates Lat.
Lat activates Plcg1.
Lat indirectly activates Mapk1/Mapk3, Mapk14 group and Mapk10/Mapk9/Mapk8.
Plcg1 activates D-myo-Inositol 1,4,5-trisphosphate and Diacylglycerol.
Diacylglycerol activates Prkcq.
Mapk14 group activates Jun by phosphorylation.
Mapk1/Mapk3 activates Fos by phosphorylation.
Mapk10/Mapk9/Mapk8 activates Jun by phosphorylation.
Calcium cation activates Ppp3ca group (Ppp3ca, Ppp3cb, Ppp3cc, Ppp3r1, Ppp3r2).
Ppp3ca group activates Nfatc2/Nfatc1/Nfatc3 by dephosphorylation.
Nfatc2/Nfatc1/Nfatc3 induces expression of Il17a, Il17f, Il21 and Il22.
The complex of Hsp90aa1/Hsp90ab1 + Ahr indirectly activates Il17a, Il17f, Il21 and Il22.
The complex of Rorc + Rora induces expression of Il17a, Il17f, Il21 and Il22.
The complex of Cd3e + Cd3g + Cd3d + Cd247 binds Zap70.
Chuk/Ikbkb/Ikbkg phosphorylates Nfkbib/Nfkbia/Nfkbie.
Il4 activates the complex of Jak1/Jak3 + Il4r/Il2rg.
Il4r/Il2rg activates Stat6.
Stat6 induces expression of Gata3.
Gata3 represses expression of Rorc.
Il27/Ebi3 activates the complex of Il27ra + Jak1/Jak2 + Tyk2.
Ifng activates the complex of Jak1/Jak2 + Ifngr1/Ifngr2.
Il27ra activates Stat1.
Stat1 induces expression of Tbx21.
Ifngr1/Ifngr2 activates Stat1.
Tbx21 inhibits Runx1.
Runx1 induces expression of Rorc.
Smad2/Smad3/Smad4 induces expression of Foxp3.
Il2 activates the complex of Jak1/Jak3 + Il2ra/Il2rb/Il2rg.
Retinoate indirectly activates the complex of Rara + Rxra/Rxrb/Rxrg.
The complex of Rara + Rxra/Rxrb/Rxrg induces expression of Foxp3.
Il2ra/Il2rb/Il2rg activates Stat5a/Stat5b.
Stat5a/Stat5b induces expression of Foxp3.
Foxp3 binds Runx1.
Foxp3 inhibits Rorc.
Rorc induces expression of Il17a, Il17f, Il21 and Il22.

## Genes
Il1b (24494): interleukin-1 beta [K04519]
Il1r1 (25663): interleukin-1 receptor type 1 [K04386]
Il1rap (25466): interleukin-1 receptor accessory protein precursor [K04723]
Mapk14 (81649): mitogen-activated protein kinase 14 [K04441; EC 2.7.11.24]
Mapk12 (60352): mitogen-activated protein kinase 12 [K04441; EC 2.7.11.24]
Mapk13 (29513): mitogen-activated protein kinase 13 [K04441; EC 2.7.11.24]
Mapk11 (689314): mitogen-activated protein kinase 11 [K04441; EC 2.7.11.24]
Mtor (56718): serine/threonine-protein kinase mTOR [K07203; EC 2.7.11.1]
Irf4 (291100): interferon regulatory factor 4 [K09445]
Tgfb1 (59086): transforming growth factor beta-1 proprotein precursor [K13375]
Tgfbr1 (29591): TGF-beta receptor type-1 precursor [K04674; EC 2.7.11.30]
Tgfbr2 (81810): TGF-beta receptor type-2 precursor [K04388; EC 2.7.11.30]
Smad2 (29357): mothers against decapentaplegic homolog 2 [K04500]
Smad3 (25631): mothers against decapentaplegic homolog 3 [K23605]
Smad4 (50554): mothers against decapentaplegic homolog 4 [K04501]
Il21 (365769): interleukin-21 precursor [K05434]
Il21r (308977): interleukin-21 receptor precursor [K05075]
Il2rg (140924): cytokine receptor common subunit gamma precursor [K05070]
Jak1 (84598): tyrosine-protein kinase JAK1 [K11217; EC 2.7.10.2]
Jak3 (25326): tyrosine-protein kinase JAK3 [K11218; EC 2.7.10.2]
Il6 (24498): interleukin-6 precursor [K05405]
Il6r (24499): interleukin-6 receptor subunit alpha precursor [K05055]
Il6st (25205): interleukin-6 receptor subunit beta precursor [K05060]
Jak2 (24514): tyrosine-protein kinase JAK2 [K04447; EC 2.7.10.2]
Il23a (155140): interleukin-23 subunit alpha precursor [K05426]
Il23r (689932): interleukin-23 receptor [K05065]
Il12rb1 (171333): interleukin-12 receptor subunit beta-1 precursor [K05063]
Tyk2 (100361294): non-receptor tyrosine-protein kinase TYK2 [K11219; EC 2.7.10.2]
Stat3 (25125): signal transducer and activator of transcription 3 [K04692]
Rorc (368158): nuclear receptor ROR-gamma [K08534]
Rora (300807): nuclear receptor ROR-alpha isoform X1 [K08532]
Hif1a (29560): hypoxia-inducible factor 1-alpha [K08268]
Hsp90aa1 (299331): heat shock protein HSP 90-alpha [K04079]
Hsp90ab1 (301252): heat shock protein HSP 90-beta [K04079]
Ahr (25690): aryl hydrocarbon receptor isoform 2 [K09093]
Il17a (301289): interleukin-17A precursor [K05489]
Il17f (301291): interleukin-17F precursor [K05494]
Il22 (500836): interleukin-22 precursor [K05445]
RT1-DMa (294274): RT1 class II, DM alpha precursor [K06752]
RT1-DMb (294273): RT1 class II, DM beta precursor [K06752]
RT1-DOa (24984): RT1 class II, locus DOa precursor [K06752]
RT1-Ha (24986): RT1 class II, locus Ha precursor [K06752]
RT1-Da (294269): RT1 class II, locus Da precursor [K06752]
RT1-Db1 (294270): rano class II histocompatibility antigen, D-1 beta chain precursor [K06752]
RT1-Ba (309621): rano class II histocompatibility antigen, B alpha chain precursor [K06752]
RT1-Bb (309622): rano class II histocompatibility antigen, B-1 beta chain precursor [K06752]
RT1-DOb (365542): RT1 class II, DO beta isoform 1 [K06752]
RT1-Db2 (24981): RT1 class II, locus Db2 precursor [K06752]
Cd4 (24932): T-cell surface glycoprotein CD4 precursor [K06454]
Lck (313050): proto-oncogene tyrosine-protein kinase LCK [K05856; EC 2.7.10.2]
Cd3e (315609): T-cell surface glycoprotein CD3 epsilon chain precursor [K06451]
Cd3g (300678): T-cell surface glycoprotein CD3 gamma chain precursor [K06452]
Cd247 (25300): T-cell surface glycoprotein CD3 zeta chain isoform 2 precursor [K06453]
Cd3d (25710): T-cell surface glycoprotein CD3 delta chain precursor [K06450]
Zap70 (301348): tyrosine-protein kinase ZAP-70 [K07360; EC 2.7.10.2]
Lat (81511): linker for activation of T-cells family member 1 [K07362]
Plcg1 (25738): 1-phosphatidylinositol 4,5-bisphosphate phosphodiesterase gamma-1 [K01116; EC 3.1.4.11]
Ppp3ca (24674): serine/threonine-protein phosphatase 2B catalytic subunit alpha isoform [K04348; EC 3.1.3.16]
Ppp3cb (24675): serine/threonine-protein phosphatase 2B catalytic subunit beta isoform [K04348; EC 3.1.3.16]
Ppp3cc (171378): serine/threonine-protein phosphatase 2B catalytic subunit gamma isoform [K04348; EC 3.1.3.16]
Ppp3r1 (29748): calcineurin subunit B type 1 [K06268]
Ppp3r2 (29749): calcineurin subunit B type 2 [K06268]
Nfatc1 (100361818): nuclear factor of activated T-cells, cytoplasmic 1 [K04446]
Nfatc2 (311658): nuclear factor of activated T-cells, cytoplasmic 2 [K17332]
Nfatc3 (361400): nuclear factor of activated T-cells, cytoplasmic 3 [K17333]
Prkcq (85420): protein kinase C theta type [K18052; EC 2.7.11.13]
Chuk (309361): inhibitor of nuclear factor kappa-B kinase subunit alpha [K04467; EC 2.7.11.10]
Ikbkb (84351): inhibitor of nuclear factor kappa-B kinase subunit beta [K07209; EC 2.7.11.10]
Ikbkg (309295): NF-kappa-B essential modulator [K07210]
Nfkbia (25493): NF-kappa-B inhibitor alpha [K04734]
Nfkbib (81525): NF-kappa-B inhibitor beta [K02581]
Nfkbie (316241): NF-kappa-B inhibitor epsilon [K05872]
Nfkb1 (81736): nuclear factor NF-kappa-B p105 subunit [K02580]
Rela (309165): transcription factor p65 [K04735]
Mapk1 (116590): mitogen-activated protein kinase 1 [K04371; EC 2.7.11.24]
Mapk3 (50689): mitogen-activated protein kinase 3 [K04371; EC 2.7.11.24]
Fos (314322): proto-oncogene c-Fos [K04379]
Mapk10 (25272): mitogen-activated protein kinase 10 isoform 2 [K04440; EC 2.7.11.24]
Mapk9 (50658): mitogen-activated protein kinase 9 isoform 2 [K04440; EC 2.7.11.24]
Mapk8 (116554): mitogen-activated protein kinase 8 [K04440; EC 2.7.11.24]
Jun (24516): transcription factor AP-1 [K04448]
Il4 (287287): interleukin-4 precursor [K05430]
Il4r (25084): interleukin-4 receptor subunit alpha precursor [K05071]
Stat6 (362896): signal transducer and activator of transcription 6 [K11225]
Gata3 (85471): trans-acting T-cell-specific transcription factor GATA-3 [K17895]
Runx1 (50662): runt-related transcription factor 1 [K08367]
Il27 (365368): interleukin-27 subunit alpha isoform X2 [K22629]
Ebi3 (680609): interleukin-27 subunit beta precursor [K24476]
Il27ra (288905): interleukin-27 receptor subunit alpha precursor [K19598]
Ifng (25712): interferon gamma precursor [K04687]
Ifngr1 (116465): interferon gamma receptor 1 precursor [K05132]
Ifngr2 (360697): interferon gamma receptor 2 precursor [K05133]
Stat1 (25124): signal transducer and activator of transcription 1-alpha/beta isoform beta [K11220]
Tbx21 (303496): T-box transcription factor TBX21 [K10166]
Il2 (116562): interleukin-2 precursor [K05429]
Il2ra (25704): interleukin-2 receptor subunit alpha precursor [K05068]
Il2rb (25746): interleukin-2 receptor subunit beta precursor [K05069]
Stat5a (24918): signal transducer and activator of transcription 5A [K11223]
Stat5b (25126): signal transducer and activator of transcription 5B [K11224]
Foxp3 (317382): forkhead box protein P3 [K10163]
Rara (24705): retinoic acid receptor alpha [K08527]
Rxra (25271): retinoic acid receptor RXR-alpha [K08524]
Rxrb (361801): retinoic acid receptor RXR-beta [K08525]
Rxrg (83574): retinoic acid receptor RXR-gamma [K08526]

## Compounds on the reference map, across all species
Calcium cation; Diacylglycerol; Retinoate; D-myo-Inositol 1,4,5-trisphosphate

## Related pathways
MAPK signaling pathway; Calcium signaling pathway; NF-kappa B signaling pathway; HIF-1 signaling pathway; TGF-beta signaling pathway; Cell adhesion molecules; Toll-like receptor signaling pathway; JAK-STAT signaling pathway; T cell receptor signaling pathway; Inflammatory bowel disease; Rheumatoid arthritis

## References
Muranski P and Restifo NP. Essentials of Th17 cell commitment and plasticity. Blood 121:2402-14 (2013) doi:10.1182/blood-2012-09-378653
O'Shea JJ et al. Signal transduction and Th17 cell differentiation. Microbes Infect 11:599-611 (2009) doi:10.1016/j.micinf.2009.04.007
Hirahara K et al. Signal transduction pathways and transcriptional regulation in Th17 cell differentiation. Cytokine Growth Factor Rev 21:425-34 (2010) doi:10.1016/j.cytogfr.2010.10.006
Chen Z et al. Signal transduction pathways and transcriptional regulation in the control of Th17 differentiation. Semin Immunol 19:400-8 (2007) doi:10.1016/j.smim.2007.10.015
Maddur MS et al. Th17 cells: biology, pathogenesis of autoimmune and inflammatory diseases, and therapeutic strategies. Am J Pathol 181:8-18 (2012) doi:10.1016/j.ajpath.2012.03.044
Hemdan NY et al. Key molecules in the differentiation and commitment program of T helper 17 (Th17) cells up-to-date. Immunol Lett 148:97-109 (2012) doi:10.1016/j.imlet.2012.09.007
Dong C. TH17 cells in development: an updated view of their molecular identity and genetic programming. Nat Rev Immunol 8:337-48 (2008) doi:10.1038/nri2295
Torchinsky MB and Blander JM. T helper 17 cells: discovery, function, and physiological trigger. Cell Mol Life Sci 67:1407-21 (2010) doi:10.1007/s00018-009-0248-3
Jetten AM. Retinoid-related orphan receptors (RORs): critical roles in development, immunity, circadian rhythm, and cellular metabolism. Nucl Recept Signal 7:e003 (2009) doi:10.1621/nrs.07003
Oestreich KJ and Weinmann AS. T-bet employs diverse regulatory mechanisms to repress transcription. Trends Immunol 33:78-83 (2012) doi:10.1016/j.it.2011.10.005
Manni ML et al. A tale of two cytokines: IL-17 and IL-22 in asthma and infection. Expert Rev Respir Med 8:25-42 (2014) doi:10.1586/17476348.2014.854167
Sha Y and Markovic-Plese S. A role of IL-1R1 signaling in the differentiation of Th17 cells and the development of autoimmune diseases. Self Nonself 2:35-42 (2011) doi:10.4161/self.2.1.15639
Nakayama T and Yamashita M. The TCR-mediated signaling pathways that control the direction of helper T cell differentiation. Semin Immunol 22:303-9 (2010) doi:10.1016/j.smim.2010.04.010
Lazarevic V et al. T-bet represses T(H)17 differentiation by preventing Runx1-mediated activation of the gene encoding RORgammat. Nat Immunol 12:96-104 (2011) doi:10.1038/ni.1969
Pan F et al. Hypoxia-inducible factor 1: A link between metabolism and T cell differentiation and a potential therapeutic target. Oncoimmunology 1:510-515 (2012) doi:10.4161/onci.19457
Veldhoen M et al. The aryl hydrocarbon receptor links TH17-cell-mediated autoimmunity to environmental toxins. Nature 453:106-9 (2008) doi:10.1038/nature06881
Deenick EK and Tangye SG. Autoimmunity: IL-21: a new player in Th17-cell differentiation. Immunol Cell Biol 85:503-5 (2007) doi:10.1038/sj.icb.7100114
Meka RR et al. IL-27-induced modulation of autoimmunity and its therapeutic potential. Autoimmun Rev 14:1131-41 (2015) doi:10.1016/j.autrev.2015.08.001
Park H et al. A distinct lineage of CD4 T cells regulates tissue inflammation by producing interleukin 17. Nat Immunol 6:1133-41 (2005) doi:10.1038/ni1261
Zhu S and Qian Y. IL-17/IL-17 receptor system in autoimmune disease: mechanisms and therapeutic potential. Clin Sci (Lond) 122:487-511 (2012) doi:10.1042/CS20110496
